# Redox homeostasis > thiol-based redox regulation > thioredoxin activities > O-type thioredoxin

Organism: Citrus clementina
Source: MapMan bin assignment (PLAZA 5.0)

Genes assigned to this bin (1):
- LOC18050871 (thioredoxin O2, mitochondrial)

Identifier: 10.4.3.3
Parent bin: Redox homeostasis > thiol-based redox regulation > thioredoxin activities
